Dimethylallyl diphosphate biosynthesis in Scedosporium apiospermum

Class: Isoprenoid biosynthesis. Proteins placed by automatic annotation (unreviewed entries).

Sub-pathway: dimethylallyl diphosphate from isopentenyl diphosphate
Step 1 of 1: isopentenyl-diphosphate Delta-isomerase (EC 5.3.3.2). Genes: SAPIO_CDS7218 (A0A084G1D1)
  isopentenyl diphosphate = dimethylallyl diphosphate [RHEA:23284]
